# Ubiquinone and other terpenoid-quinone biosynthesis - Streptococcus lactarius
KEGG pathway slat00130
Organism: Streptococcus lactarius (Prokaryotes > Bacteria > Bacilli > Streptococcus)
Projected from a reference pathway through KEGG orthologs, so not all of it need apply to this organism.
Class: Metabolism > Metabolism of cofactors and vitamins

[Reactions]
* Phylloquinone => Phylloquinol. Phylloquinone + NADH + H+ <=> Phylloquinol + NAD+ (R03816, EC 1.6.5.2). Catalysed by NAD(P)H dehydrogenase (quinone): J4854_06280.
* Menaquinone => Menaquinol. Menaquinone + H+ + NADH <=> Menaquinol + NAD+ (R02964, EC 1.6.5.2). Catalysed by NAD(P)H dehydrogenase (quinone): J4854_06280.
